Menaquinone biosynthesis in Falsiroseomonas bella

Class: Quinol/quinone metabolism. Proteins placed by automatic annotation (unreviewed entries).

Sub-pathway: menaquinol from 1,4-dihydroxy-2-naphthoate
Step 2 of 2: demethylmenaquinone methyltransferase (EC 2.1.1.163); 2-methoxy-6-polyprenyl-1,4-benzoquinol methylase (EC 2.1.1.201). Genes: ubiE (DFH01_08335, A0A317FCS8)
  a 2-demethylmenaquinol + S-adenosyl-L-methionine = a menaquinol + S-adenosyl-L-homocysteine + H(+) [RHEA:42640]
  a 2-methoxy-6-(all-trans-polyprenyl)benzene-1,4-diol + S-adenosyl-L-methionine = a 5-methoxy-2-methyl-3-(all-trans-polyprenyl)benzene-1,4-diol + S-adenosyl-L-homocysteine + H(+) [RHEA:28286]
